tRNA modification in Candidatus Uzinura diaspidicola ASNER

Genome GCA_000331975.1 (Bacteroidota); 15 of 67 orthologous groups present.

- MiaA, tRNA A37 N6-isopentenylltransferase MiaA (COG0324; EC 2.5.1.75): ASNER_079 (AGC66852.1, 258 aa)
  adenosine(37) in tRNA + dimethylallyl diphosphate = N(6)-dimethylallyladenosine(37) in tRNA + diphosphate
- MiaB, tRNA A37 methylthiotransferase MiaB (COG0621; EC 2.8.4.3): ASNER_214 (AGC66968.1, 470 aa), ASNER_223 (AGC66977.1, 428 aa)
  N(6)-dimethylallyladenosine(37) in tRNA + (sulfur carrier)-SH + AH2 + 2 S-adenosyl-L-methionine = 2-methylsulfanyl-N(6)-dimethylallyladenosine(37) in tRNA + (sulfur carrier)-H + 5'-deoxyadenosine + L-methionine + A + S-adenosyl-L-homocysteine + 2 H(+)
- TsaB, tRNA A37 threonylcarbamoyladenosine modification protein TsaB (COG1214): ASNER_069 (AGC66843.1, 213 aa)
- TsaD, tRNA A37 threonylcarbamoyltransferase TsaD (COG0533; EC 2.3.1.234): ASNER_114 (AGC66879.1, 340 aa)
  L-threonylcarbamoyladenylate + adenosine(37) in tRNA = N(6)-L-threonylcarbamoyladenosine(37) in tRNA + AMP + H(+)
- MnmA, tRNA U34 2-thiouridine synthase MnmA/TrmU, contains the PP-loop ATPase domain (COG0482; EC 2.8.1.13): ASNER_119 (AGC66884.1, 394 aa)
  S-sulfanyl-L-cysteinyl-[protein] + uridine(34) in tRNA + AH2 + ATP = 2-thiouridine(34) in tRNA + L-cysteinyl-[protein] + A + AMP + diphosphate + H(+)
- MnmE, tRNA U34 5-carboxymethylaminomethyl modifying GTPase MnmE/TrmE (COG0486): ASNER_197 (AGC66954.1, 452 aa)
- MnmG, tRNA U34 5-carboxymethylaminomethyl modifying enzyme MnmG/GidA (COG0445): ASNER_087 (AGC66857.1, 608 aa)
- PcnB, tRNA nucleotidyltransferase/poly(A) polymerase (COG0617; EC 2.7.7.72): ASNER_188 (AGC66948.1, 413 aa)
  a tRNA precursor + 2 CTP + ATP = a tRNA with a 3' CCA end + 3 diphosphate
- QueA, S-adenosylmethionine:tRNA-ribosyltransferase-isomerase (queuine synthetase) (COG0809; EC 2.4.99.17): ASNER_052 (AGC66830.1, 419 aa)
  7-aminomethyl-7-carbaguanosine(34) in tRNA + S-adenosyl-L-methionine = epoxyqueuosine(34) in tRNA + adenine + L-methionine + 2 H(+)
- SpoU, tRNA G18 (ribose-2'-O)-methylase SpoU (COG0566; EC 2.1.1.34): ASNER_205 (AGC66961.1, 250 aa), ASNER_264 (AGC67014.1, 248 aa)
  guanosine(18) in tRNA + S-adenosyl-L-methionine = 2'-O-methylguanosine(18) in tRNA + S-adenosyl-L-homocysteine + H(+)
- TadA, tRNA(Arg) A34 adenosine deaminase TadA (COG0590; EC 3.5.4.33): ASNER_074 (AGC66848.1, 134 aa)
  adenosine(34) in tRNA + H2O + H(+) = inosine(34) in tRNA + NH4(+)
- RluF, tRNA(Tyr)-35 pseudouridylate synthase RluF (COG1187): ASNER_092 (AGC66860.1, 231 aa)
- TilS, tRNA(Ile)-lysidine synthase TilS/MesJ or tRNA-C32 2-thiocytidine synthase TtcA (COG0037; EC 6.3.4.19;EC 2.8.1.-): ASNER_126 (AGC66890.1, 409 aa)
  cytidine(34) in tRNA(Ile2) + L-lysine + ATP = lysidine(34) in tRNA(Ile2) + AMP + diphosphate + H(+)
- TapT, tRNA-U47 aminocarboxypropyltransferase TapT (COG1187; EC:2.5.1.25): ASNER_092 (AGC66860.1, 231 aa)
  a uridine in tRNA + S-adenosyl-L-methionine = a 3-[(3S)-3-amino-3-carboxypropyl]uridine in tRNA + S-methyl-5'-thioadenosine + H(+)
- TruA, tRNA-U38,U39,U40 pseudouridine synthase TruA (COG0101; EC 5.4.99.12): ASNER_027 (AGC66814.1, 245 aa)
  uridine(38/39/40) in tRNA = pseudouridine(38/39/40) in tRNA
Not found in this genome: DusA (COG0042), MiaE (COG4445), TsaC (COG0009), TsaE (COG0802), TcdA (COG1179), Bud32 (COG3642), Pcc1 (COG2892), Trm11 (COG1041), TrmB (COG0220), TrmD (COG0336), MnmC (COG4121), QueC (COG0603), QueD (COG0720), QueE (COG0602), QueFC (COG0780), QueG (COG1600), CCA1 (COG1746), Cgi121 (COG1617), Gcd14 (COG2519), Pus10 (COG1258), SEN2 (COG1676), SelU (COG2603), Tan1 (COG1818), Tgt (COG0343), Thg1 (COG4021), TiaS (COG1571), TmcA (COG1444), TmcAL (COG1323), Trl1 (COG5324), Trm4 (COG0144), Trm5 (COG2520), Trm7 (COG0293), TrmA (COG2265), TrmFO (COG1206), TrmJ (COG0565), Dcm (COG0270), CmoB (COG0500), CmoM (COG2227), TrmK (COG2384), TrmL (COG0219), TrmN6 (COG4123), TrmO (COG1720), TrmR (COG4122), TrmY (COG1901), Trm1 (COG1867), Trm10 (COG2419), Trm14 (COG0116), TruB (COG0130), TruD (COG0585), Tyw1 (COG0731), Tyw3 (COG1590),  (COG2117)
